Organism: Durio zibethinus
Source: MapMan bin assignment (PLAZA 5.0)

Genes assigned to this bin (1):
- Duzib235G1492

MapMan bin: RNA biosynthesis > RNA polymerase II-dependent transcription > transcription co-activation > MEDIATOR complex > middle module > component MED9
Identifier: 15.3.4.4.2.3
Parent bin: RNA biosynthesis > RNA polymerase II-dependent transcription > transcription co-activation > MEDIATOR complex > middle module
